Polypeptide chain elongation in Cryobacterium tepidiphilum

Class: Protein biosynthesis. Proteins placed by automatic annotation (unreviewed entries).

Other members. Genes: efp (EEJ31_03925, A0A3M8LM17)
